L-isoleucine biosynthesis in Pedobacter rhizosphaerae

Class: Amino-acid biosynthesis. Proteins placed by automatic annotation (unreviewed entries).

Sub-pathway: 2-oxobutanoate from L-threonine
Step 1 of 1: threonine ammonia-lyase (EC 4.3.1.19). Genes: ilvA (SAMN04488023_10895, A0A1H9NTD1)
  L-threonine = 2-oxobutanoate + NH4(+) [RHEA:22108]

Sub-pathway: L-isoleucine from 2-oxobutanoate
Step 1 of 4: acetolactate synthase (EC 2.2.1.6). Genes: SAMN04488023_108104 (A0A1H9NSQ0), SAMN04488023_108105 (A0A1H9NUT3)
  2 pyruvate + H(+) = (2S)-2-acetolactate + CO2 [RHEA:25249]
Step 2 of 4: ketol-acid reductoisomerase (NADP(+)) (EC 1.1.1.86); ketol-acid reductoisomerase [NAD(P)(+)] (EC 1.1.1.383). Genes: ilvC (SAMN04488023_108103, A0A1H9NTQ7)
  (2R)-2,3-dihydroxy-3-methylbutanoate + NADP(+) = (2S)-2-acetolactate + NADPH + H(+) [RHEA:22068]
  (2R,3R)-2,3-dihydroxy-3-methylpentanoate + NADP(+) = (S)-2-ethyl-2-hydroxy-3-oxobutanoate + NADPH + H(+) [RHEA:13493]
Step 3 of 4: dihydroxy-acid dehydratase (EC 4.2.1.9). Genes: ilvD (SAMN04488023_108107, A0A1H9NTR0)
  (2R,3R)-2,3-dihydroxy-3-methylpentanoate = (S)-3-methyl-2-oxopentanoate + H2O [RHEA:27694]
  (2R)-2,3-dihydroxy-3-methylbutanoate = 3-methyl-2-oxobutanoate + H2O [RHEA:24809]
Step 4 of 4: branched-chain-amino-acid transaminase (EC 2.6.1.42). Genes: SAMN04488023_104241 (A0A1H9LQ68)
  L-isoleucine + 2-oxoglutarate = (S)-3-methyl-2-oxopentanoate + L-glutamate [RHEA:24801]
  L-leucine + 2-oxoglutarate = 4-methyl-2-oxopentanoate + L-glutamate [RHEA:18321]
  L-valine + 2-oxoglutarate = 3-methyl-2-oxobutanoate + L-glutamate [RHEA:24813]
